Exchange and demand reactions in Streptomyces caatingaensis CMAA 1322
Subsystem of EMBL GEMs Streptomyces caatingaensis CMAA 1322, a genome-scale metabolic model of Streptomyces caatingaensis CMAA 1322. It holds 191 reactions.

Boundary reactions, extracellular space, both ways: D-Glucose; H2O; 2',3'-Cyclic AMP; 2',3'-Cyclic CMP; 2',3'-Cyclic GMP; 2',3'-Cyclic UMP; H+; 2 Hydroxymethyl phenol; 2-Phosphoglycolate; 3,4-Dihydroxybenzoate; L-Leucine; 3'-AMP; 3'-cmp; 3'-GMP; 3 Hydroxyphenylacetic acid; 3-Methylbutanoic acid; L-alanine-D-glutamate-meso-2,6-diaminoheptanedioate; 3'-UMP; 4-Hydroxybenzaldehyde; 4-Hydroxybenzoate; L-Alanine; Chloride; 5-Methylthio-D-ribose; L-Arabinose; L Arabinitol; 4-Aminobutanoate; Acetaldehyde; Acetate; Choline; Phosphate; R Acetoin; Acetyl-cystine-bimane; Adenosine; Inosine; Ammonium; Adenine; Acetamide; 2-Oxoglutarate; L-Malate; D-Alanyl-D-alanine; L-Asparagine; D-Alanine; L-Glutamine; Glycine; L-Serine; L-Threonine; L-Arginine; Allantoin; AMP; Cys-Gly; N-Acetyl-D-glucosamine(anhydrous)N-Acetylmuramic acid; D Arabinose; Fe3+; Arbutin; L-Lysine; Ornithine; L-Aspartate; Arsenite; Arsenate; Potassium; L-Proline; Beta-Alanine; Cellobiose; Methanol; Bimane; Butanesulfonate; Butyrate (n-C4:0); Benzaldehyde; Benzoate; Calcium; 1,5-Diaminopentane; Magnesium; Mn2+; Co2+; Zinc; Succinate; Formate; Oxalate; CMP; CO2; L-Carnitine; Cytosine; Cu2+; O2; L-Glutamate; Diacetyl; Deoxyadenosine; DAMP; Decanoate (n-C10:0); DCMP; Deoxycytidine; 2-Dehydro-3-deoxy-D-gluconate; DGMP; Deoxyguanosine; Dihydroxyacetone; D-Lactate; D-Serine; DTMP; D-Galacturonate; Ethanolamine; Ethanesulfonate; Ethanol; H2; Fe2+; Enterochelin; Folate; Fumarate; D-Galactose; Reduced glutathione; D-Gluconate; D-Glucarate; D-Glucuronate; D-Glyceraldehyde; Glycine betaine; Glycogen; Glycerol; GMP; Guanosine; Guanine; Hydrogen sulfide; 3-hydroxycinnamic acid; Protoheme; Hexanesulfonate; L-Histidine; 4-Hydroxyphenylacetate; 3-(3-hydroxy-phenyl)propionate; Hydroquinone; Hypoxanthine; Taurine; Isobutyrate; L-Isoleucine; IMP; Myo-Inositol; Isethionic acid; L-Lactate; D-Malate; Maltopentaose; D-Mannose; Two linked disacharide pentapeptide murein units (uncrosslinked, middle of chain); Two disacharide linked murein units, pentapeptide crosslinked tetrapeptide (A2pm->D-ala) (middle of chain); Two disacharide linked murein units, pentapeptide corsslinked tripeptide (A2pm->A2pm) (middle of chain); Three linked disacharide pentapeptide murein units (uncrosslinked, middle of chain); Three disacharide linked murein units (pentapeptide crosslinked tetrapeptide (A2pm->D-ala) tetrapeptide corsslinked tetrapeptide (A2pm->D-ala)) (middle of chain); Two disacharide linked murein units, tetrapeptide corsslinked tetrapeptide (A2pm->D-ala) (middle of chain); Three disacharide linked murein units (tetrapeptide crosslinked tetrapeptide (A2pm->D-ala) & tetrapeptide corsslinked tetrapeptide (A2pm->D-ala)) (middle of chain); Two linked disacharide pentapeptide and tetrapeptide murein units (uncrosslinked, middle of chain); Two linked disacharide tetrapeptide murein units (uncrosslinked, middle of chain); Two linked disacharide tetrapeptide and tripeptide murein units (uncrosslinked, middle of chain); Two linked disacharide pentapeptide and tripeptide murein units (uncrosslinked, middle of chain); L-Methionine.
Boundary reactions, extracellular space, both ways: Undecaprenyl-diphospho-N-acetylmuramoyl-(N-acetylglucosamine)-L-ala-D-glu-meso-2,6-diaminopimeloyl-D-ala-D-ala; Undecaprenyl diphosphate; Methanesulfonate; Nitrite; UMP; Nitrate; Nitric oxide; Undecaprenyl diphosphate galactose-rhamnose-mannose-abequose-acetyl; Octanoate (n-C8:0); Phenylacetic acid; Phthiocerol dimycocerosate A (Mtb); (R)-Pantothenate; Propionate (n-C3:0); Phosphonate; Putrescine; Pyruvate; Sulfate; Urate; L-Valine; Raffinose; Spermidine; Urea; D-Ribose; Salmochelin-S4; Salicin; D-Sorbitol; Shikimate; Sulfur; Sulfoacetate; D-tartrate; L-tartrate; Toluene; Uracil; Xanthine; Xanthosine 5'-phosphate; Xanthosine; D-Xylose.
Boundary reactions, cytosol, leaves the system: 4-Hydroxy-benzyl alcohol; 5'-deoxyribose; Lipoate (protein bound); Siroheme.